Organism: Fragaria vesca
Source: MapMan bin assignment (PLAZA 5.0)

Genes assigned to this bin (2):
- FvH4_7g07840
- FvH4_7g08250

MapMan bin: Cytoskeleton organisation > actin and tubulin folding > post-CCT Tubulin folding pathway > TFC tubulin folding cofactors > cofactor (TFC-A)
Identifier: 20.3.3.1.1
Parent bin: Cytoskeleton organisation > actin and tubulin folding > post-CCT Tubulin folding pathway > TFC tubulin folding cofactors
